Biosynthesis of various plant secondary metabolites - Methanobrevibacter millerae
KEGG pathway mmil00999
Organism: Methanobrevibacter millerae (Prokaryotes > Archaea > Methanobacteriota > Methanobrevibacter)
Derived from the reference map by orthology, which does not show that the pathway is active here.
Class: Metabolism > Biosynthesis of other secondary metabolites

Reactions:
* L-Methionine => S-Adenosyl-L-methionine. Orthophosphate + Diphosphate + S-Adenosyl-L-methionine <=> ATP + L-Methionine + H2O (R00177, EC 2.5.1.6). Catalysed by S-adenosylmethionine synthetase: metK1 (sm9_1562), metK2 (sm9_1953).
* 3-Dehydroshikimate => 3,5-Dehydroshikimate. 3-Dehydroshikimate + NADP+ <=> 3,5-Dehydroshikimate + NADPH + H+ (R12885, EC 1.1.1.25). Catalysed by shikimate dehydrogenase: aroE (sm9_0117).
